GDP-L-fucose biosynthesis I (from GDP-D-mannose)

Organism: Juglans regia
Source: Plant Reactome R-JRE-1119620

Inferred computationally, by protein orthology, from the curated rice pathway; names of forms and residue numbers follow that pathway's proteins.

Parent pathway: Carbohydrate metabolism

Steps:

Step 1: GDP-mannose 4,6-dehydratase
Reaction: GDP-Man [cytosol] → H2O [cytosol] + GDP-4-dehydro-6-deoxy-D-mannose [cytoplasm]
Catalyst: GDP-mannose 4,6-dehydratase [Golgi membrane], GDP-mannose 4,6-dehydratase activity (EC 4.2.1.47)
Where:
  GDP-Man = GDP-alpha-D-mannose(2-)
  GDP-4-dehydro-6-deoxy-D-mannose = GDP-4-dehydro-6-deoxy-alpha-D-mannose
  GDP-mannose 4,6-dehydratase = any of Homologues of UDP-glucuronate 4-epimerase (LOC_OS09G32670.1), Homologues of NAD dependent epimerase/dehydratase family protein (LOC_OS08G03570.1), Homologues of NAD dependent epimerase/dehydratase family domain containing protein (LOC_OS03G16980.1), Homologues of UDP-glucuronate 4-epimerase (LOC_OS03G14540.1), Homologues of UEL-1, LOC109003254, Jr06_07080
  Homologues of UDP-glucuronate 4-epimerase (LOC_OS09G32670.1) = any of LOC109019357, LOC109008440
  Homologues of NAD dependent epimerase/dehydratase family protein (LOC_OS08G03570.1) = any of LOC108981660, Jr04_07790, LOC108996961
  Homologues of NAD dependent epimerase/dehydratase family domain containing protein (LOC_OS03G16980.1) = any of Jr07_36370, Jr14_11570
  Homologues of UDP-glucuronate 4-epimerase (LOC_OS03G14540.1) = any of LOC109011356, LOC108981101
  Homologues of UEL-1 = any of LOC108981660, Jr04_07790, LOC108996961

Genes (11): Jr04_07790, Jr06_07080, Jr07_36370, Jr14_11570, LOC108981101, LOC108981660, LOC108996961, LOC109003254, LOC109008440, LOC109011356, LOC109019357